# Predicted complex BARD1-CCDC85A
Organism: Homo sapiens
Complex Portal accession: CPX-16611

Components:
CCDC85A (Coiled-coil domain-containing protein 85A, UniProt Q96PX6)
BARD1 (BRCA1-associated RING domain protein 1, UniProt Q99728)

hu.MAP: huMAP3_00138.1
Evidence: machine learning method evidence used in automatic assertion (ECO:0008004)